Glycerophospholipid metabolism in Borreliella bissettiae DN127
Subsystem of KBase model GCF_000222305.1, a genome-scale metabolic model of Borreliella bissettiae DN127. It holds 27 reactions and 5 genes.
The model file names no subsystems; reactions are grouped by the subsystem or pathway that their identifiers have in BiGG, VMH, KEGG or MetaCyc, so a group may be only a fragment of its pathway.

reaction | equation | compartment | EC | gene rule | PMID
rxn08084_c0: 1-tetradecanoyl-sn-glycerol 3-phosphate O-acyltransferase (n-C14:0) | H+ + Myristoyl-ACP + 1-tetradecanoyl-sn-glycerol 3-phosphate → ACP + 1,2-ditetradecanoyl-sn-glycerol 3-phosphate | cytosol | 2.3.1.51 | BBIDN127_RS00185 | -
rxn08088_c0: 1-octadecanoyl-sn-glycerol 3-phosphate O-acyltransferase (n-C18:0) | 2 H+ + Octadecanoyl-ACP + 1-octadecanoyl-sn-glycerol 3-phosphate ⇌ ACP + 1,2-dioctadecanoyl-sn-glycerol 3-phosphate | cytosol | 2.3.1.51 | BBIDN127_RS00185 | -
rxn08311_c0: CDP-diacylglycerol synthetase (n-C18:0) | CTP + 1,2-dioctadecanoyl-sn-glycerol 3-phosphate ⇌ PPi + H+ + CDP-1,2-dioctadecanoylglycerol | cytosol | 2.7.7.41 | BBIDN127_RS00580 | -
rxn09113_c0: Phosphatidylglycerol synthase (n-C18:0) | Glycerol-3-phosphate + CDP-1,2-dioctadecanoylglycerol ⇌ CMP + Phosphatidylglycerophosphate dioctadecanoyl | cytosol | 2.7.8.5 | BBIDN127_RS03605 | -
rxn09106_c0: phosphatidylglycerol phosphate phosphatase (n-C18:0) | H2O + Phosphatidylglycerophosphate dioctadecanoyl → Phosphate + H+ + Phosphatidylglycerol dioctadecanoyl | cytosol | 3.1.3.27 | - | -
rxn09210_c0: Phosphatidylserine syntase (n-C18:0) | L-Serine + CDP-1,2-dioctadecanoylglycerol → CMP + 2 H+ + phosphatidylserine dioctadecanoyl | cytosol | 2.7.8.8 | - | -
rxn09202_c0: Phosphatidylserine decarboxylase (n-C18:0) | 2 H+ + phosphatidylserine dioctadecanoyl → CO2 + phosphatidylethanolamine dioctadecanoyl | cytosol | 4.1.1.65 | - | -
rxn08307_c0: CDP-diacylglycerol synthetase (n-C14:0) | CTP + 1,2-ditetradecanoyl-sn-glycerol 3-phosphate ⇌ PPi + H+ + CDP-1,2-ditetradecanoylglycerol | cytosol | 2.7.7.41 | BBIDN127_RS00580 | -
rxn09109_c0: Phosphatidylglycerol synthase (n-C14:0) | Glycerol-3-phosphate + CDP-1,2-ditetradecanoylglycerol ⇌ CMP + Phosphatidylglycerophosphate ditetradecanoyl | cytosol | 2.7.8.5 | BBIDN127_RS03605 | -
rxn00612_c0: sn-Glycerol-3-phosphate:NADP+ 2-oxidoreductase | NADP + Glycerol-3-phosphate ⇌ NADPH + H+ + Glycerone-phosphate | cytosol | 1.1.1.94 | BBIDN127_RS01790 | -
rxn00611_c0: sn-Glycerol-3-phosphate:NAD+ 2-oxidoreductase | NAD + Glycerol-3-phosphate ⇌ NADH + H+ + Glycerone-phosphate | cytosol | 1.1.1.8, 1.1.1.94 | BBIDN127_RS01790 | -
rxn00616_c0: sn-Glycerol-3-phosphate:(acceptor) 2-oxidoreductase | FAD + H+ + Glycerol-3-phosphate ⇌ Glycerone-phosphate + FADH2 | cytosol | 1.1.5.3, 1.1.99.5 | BBIDN127_RS01190 | -
rxn08083_c0: 1-tetradecanoyl-sn-glycerol 3-phosphate O-acyltransferase (n-C12:0) | H+ + Dodecanoyl-ACP + 1-dodecanoyl-sn-glycerol 3-phosphate → ACP + 1,2-didodecanoyl-sn-glycerol 3-phosphate | cytosol | 2.3.1.51 | BBIDN127_RS00185 | -
rxn08306_c0: CDP-diacylglycerol synthetase (n-C12:0) | CTP + 1,2-didodecanoyl-sn-glycerol 3-phosphate ⇌ PPi + H+ + CDP-1,2-didodecanoylglycerol | cytosol | 2.7.7.41 | BBIDN127_RS00580 | -
rxn09108_c0: Phosphatidylglycerol synthase (n-C12:0) | Glycerol-3-phosphate + CDP-1,2-didodecanoylglycerol ⇌ CMP + Phosphatidylglycerophosphate didodecanoyl | cytosol | 2.7.8.5 | BBIDN127_RS03605 | -
rxn08086_c0: 1-hexadecanoyl-sn-glycerol 3-phosphate O-acyltransferase (n-C16:0) | H+ + Palmitoyl-ACP + 1-hexadecanoyl-sn-glycerol 3-phosphate → ACP + 1,2-dihexadecanoyl-sn-glycerol 3-phosphate | cytosol | 2.3.1.51 | BBIDN127_RS00185 | -
rxn08309_c0: CDP-diacylglycerol synthetase (n-C16:0) | CTP + 1,2-dihexadecanoyl-sn-glycerol 3-phosphate ⇌ PPi + H+ + CDP-1,2-dihexadecanoylglycerol | cytosol | 2.7.7.41 | BBIDN127_RS00580 | -
rxn09111_c0: Phosphatidylglycerol synthase (n-C16:0) | Glycerol-3-phosphate + CDP-1,2-dihexadecanoylglycerol ⇌ CMP + Phosphatidylglycerophosphate dihexadecanoyl | cytosol | 2.7.8.5 | BBIDN127_RS03605 | -
rxn08085_c0: 1-tetradec-7-enoyl-sn-glycerol 3-phosphate O-acyltransferase (n-C14:1) | H+ + Tetradecenoyl-ACP + 1-tetradec-7-enoyl-sn-glycerol 3-phosphate → ACP + 1,2-ditetradec-7-enoyl-sn-glycerol 3-phosphate | cytosol | 2.3.1.51 | BBIDN127_RS00185 | -
rxn08308_c0: CDP-diacylglycerol synthetase (n-C14:1) | CTP + 1,2-ditetradec-7-enoyl-sn-glycerol 3-phosphate ⇌ PPi + H+ + CDP-1,2-ditetradec-7-enoylglycerol | cytosol | 2.7.7.41 | BBIDN127_RS00580 | -
rxn09110_c0: Phosphatidylglycerol synthase (n-C14:1) | Glycerol-3-phosphate + CDP-1,2-ditetradec-7-enoylglycerol ⇌ CMP + Phosphatidylglycerophosphate ditetradec-7-enoyl | cytosol | 2.7.8.5 | BBIDN127_RS03605 | -
rxn08089_c0: 1-octadec-7-enoyl-sn-glycerol 3-phosphate O-acyltransferase (n-C18:1) | H+ + Octadecenoyl-ACP + 1-octadec-11-enoyl-sn-glycerol 3-phosphate → ACP + 1,2-dioctadec-11-enoyl-sn-glycerol 3-phosphate | cytosol | 2.3.1.51 | BBIDN127_RS00185 | -
rxn08312_c0: CDP-diacylglycerol synthetase (n-C18:1) | CTP + 1,2-dioctadec-11-enoyl-sn-glycerol 3-phosphate ⇌ PPi + H+ + CDP-1,2-dioctadec-11-enoylglycerol | cytosol | 2.7.7.41 | BBIDN127_RS00580 | -
rxn09114_c0: Phosphatidylglycerol synthase (n-C18:1) | Glycerol-3-phosphate + CDP-1,2-dioctadec-11-enoylglycerol ⇌ CMP + Phosphatidylglycerophosphate dioctadec-11-enoyl | cytosol | 2.7.8.5 | BBIDN127_RS03605 | -
rxn08087_c0: 1-hexadec-7-enoyl-sn-glycerol 3-phosphate O-acyltransferase (n-C16:1) | H+ + Hexadecenoyl-ACP + 1-hexadec-9-enoyl-sn-glycerol 3-phosphate → ACP + 1,2-dihexadec-9-enoyl-sn-glycerol 3-phosphate | cytosol | 2.3.1.51 | BBIDN127_RS00185 | -
rxn08310_c0: CDP-diacylglycerol synthetase (n-C16:1) | CTP + 1,2-dihexadec-9-enoyl-sn-glycerol 3-phosphate ⇌ PPi + H+ + CDP-1,2-dihexadec-9-enoylglycerol | cytosol | 2.7.7.41 | BBIDN127_RS00580 | -
rxn09112_c0: Phosphatidylglycerol synthase (n-C16:1) | Glycerol-3-phosphate + CDP-1,2-dihexadec-9-enoylglycerol ⇌ CMP + Phosphatidylglycerophosphate dihexadec-9-enoyl | cytosol | 2.7.8.5 | BBIDN127_RS03605 | -

Genes: BBIDN127_RS00185, BBIDN127_RS00580, BBIDN127_RS01790, BBIDN127_RS03605, BBIDN127_RS01190